AGORA2 Erysipelotrichaceae bacterium 6 1 45: genome-scale metabolic model of Erysipelotrichaceae bacterium 6 1 45 (version 2.01)
AGORA2 reconstructs the metabolism of human-associated microbes: drafts from KBase/ModelSEED refined with the DEMETER pipeline (Heinken et al. 2023, PMID 36658342).

The model has 1037 reactions, 965 metabolites and 955 genes. Metabolites by compartment: cytosol 859, extracellular space 106.

Subsystems (reactions, genes):
- Glycerophospholipid metabolism: 147, 23
- Exchange/demand reaction: 116, 111
- Transport, extracellular: 115, 268
- Fatty acid synthesis: 87, 8
- Nucleotide interconversion: 55, 38
- Cell wall biosynthesis: 38, 23
- Glycolysis/gluconeogenesis: 29, 62
- Valine, leucine, and isoleucine metabolism: 23, 16
- Pyrimidine synthesis: 23, 19
- Pentose phosphate pathway: 19, 58
- Pyruvate metabolism: 18, 42
- Peptide metabolism: 18, 7
- Methionine and cysteine metabolism: 16, 20
- NAD metabolism: 16, 14
- Ubiquinone and other terpenoid-quinone biosynthesis: 14, 1
- Terpenoid backbone biosynthesis: 14, 8
- Arginine and proline metabolism: 13, 25
- Pyrimidine catabolism: 13, 9
- Starch and sucrose metabolism: 12, 16
- Glycine, serine, alanine, and threonine metabolism: 12, 25
- Vitamin B12 metabolism: 11, 2
- Folate metabolism: 11, 8
- Purine synthesis: 11, 10
- Histidine metabolism: 11, 12
- Purine catabolism: 10, 11
- Aminosugar metabolism: 10, 18
- Vitamin B2 metabolism: 10, 7
- Phenylalanine metabolism: 10, 12
- Fructose and mannose metabolism: 10, 33
- Tryptophan metabolism: 9, 9
- Citric acid cycle: 9, 5
- Alanine and aspartate metabolism: 9, 18
- Fatty acid oxidation: 8, 5
- CoA synthesis: 8, 7
- Thiamine metabolism: 8, 6
- Glutamate metabolism: 6, 16
- Butanoate metabolism: 5, 6
- Heme synthesis: 5, 4
- Vitamin B6 metabolism: 4, 3
- Glutathione metabolism: 4, 8
- Urea cycle: 4, 3
- Nucleotide salvage pathway: 4, 4
- Drug metabolism: 4, 2
- Lysine metabolism: 4, 3
- Cholesterol metabolism: 4, 3
- Galactose metabolism: 4, 4
- Plant polysaccharide degradation: 4, 2
- Glyoxylate and dicarboxylate metabolism: 4, 3
- Inositol phosphate metabolism: 4, 3
- Beta-alanine metabolism: 3, 1
- Reactions with no subsystem: 3, 10
- Propanoate metabolism: 3, 11
- Tyrosine metabolism: 3, 8
- Pentose and glucuronate interconversions: 2, 8
- tRNA Charging: 2, 2
- ROS detoxification: 2, 6
- Lipopolysaccharide biosynthesis: 2, 2
- Methane metabolism: 1, 3
- Phosphonate and phosphinate metabolism: 1, 1
- Ascorbate and aldarate metabolism: 1, 1
- Biotin metabolism: 1, 3
- Benzoate degradation: 1, 1
- Nucleotide sugar metabolism: 1, 1
- Miscellaneous: 1, 1
- Biosynthesis of siderophore group nonribosomal peptides: 1, 2
- Aminophosphonate metabolism: 1, 1
- Oxidative phosphorylation: 1, 2
- Naphthalene degradation: 1, 2
- Others: 1, 1
- Sulfur metabolism: 1, 3
- Unassigned: 1, 2